Pyrimidine biosynthesis in Klebsiella aerogenes KCTC 2190

Genome GCF_000215745.1 (Gammaproteobacteria); 10 of 10 orthologous groups present.

- PyrB, Asparta (COG0540; Hte carbamoyltransferase, catalytic subunit): EAE_RS09915 (WP_015704213.1, 311 aa)
- PyrC, Dihydroorotase (COG0418; EC 3.5.2.3): EAE_RS16570 (WP_015705030.1, 348 aa)
  (S)-dihydroorotate + H2O = N-carbamoyl-L-aspartate + H(+)
- AllB, Dihydroorotase (COG0044; EC 3.5.2.3): EAE_RS17985 (WP_015705212.1, 468 aa)
  (S)-dihydroorotate + H2O = N-carbamoyl-L-aspartate + H(+)
- PyrD, Dihydroorotate dehydrogenase (COG0167; EC 1.3.5.2): EAE_RS15555 (WP_015704900.1, 336 aa)
  (S)-dihydroorotate + a quinone = orotate + a quinol
- PyrE, Orotate phosphoribosyltransferase (COG0461; EC 2.4.2.10): EAE_RS06480 (WP_015703811.1, 213 aa)
  orotidine 5'-phosphate + diphosphate = orotate + 5-phospho-alpha-D-ribose 1-diphosphate
- PyrF, Orotidine-5'-phosphate decarboxylase (COG0284; EC 4.1.1.23): EAE_RS21545 (WP_015705735.1, 245 aa)
  orotidine 5'-phosphate + H(+) = UMP + CO2
- Adk, Adenylate kinase (COG0563; EC 2.7.4.3): EAE_RS13225 (WP_015367904.1, 214 aa), EAE_RS20295 (WP_015366428.1, 186 aa)
  AMP + ATP = 2 ADP
- PyrH, Uridylate kinase (COG0528; EC 2.7.4.22): EAE_RS11855 (WP_015704445.1, 241 aa)
  UMP + ATP = UDP + ADP
- Ndk, Nucleoside diphosphate kinase (COG0105; EC 2.7.4.6): EAE_RS00745 (WP_004866348.1, 143 aa)
  (1) a ribonucleoside 5'-diphosphate + ATP = a ribonucleoside 5'-triphosphate + ADP. (2) a 2'-deoxyribonucleoside 5'-diphosphate + ATP = a 2'-deoxyribonucleoside 5'-triphosphate + ADP
- PyrG, CTP synthase (UTP-ammonia lyase) (COG0504; EC 6.3.4.2): EAE_RS02030 (WP_015703305.1, 545 aa), EAE_RS22005 (WP_015705790.1, 230 aa)
  UTP + L-glutamine + ATP + H2O = CTP + L-glutamate + ADP + phosphate + 2 H(+)
